Pathway: Fatty acid biosynthesis - Methylobacterium durans
KEGG pathway mets00061
Organism: Methylobacterium durans (Prokaryotes > Bacteria > Alphaproteobacteria > Methylobacterium)
Genes are placed on KEGG's reference pathway by orthology. The organism may not use every step.
Class: Metabolism > Lipid metabolism

Fatty acid biosynthesis, elongation (module M00083, complete in this genome):
(1) Acetyl-[acyl-carrier protein] + Malonyl-[acyl-carrier protein] => Acetoacetyl-[acp]. Acetyl-[acyl-carrier protein] + Malonyl-[acyl-carrier protein] <=> Acetoacetyl-[acp] + CO2 + Acyl-carrier protein (R04355, EC 2.3.1.179, 2.3.1.41). Catalysed by 3-oxoacyl-[acyl-carrier-protein] synthase I: DK389_07380; 3-oxoacyl-[acyl-carrier-protein] synthase II: fabF (DK389_15555), DK389_30680, DK389_30685.
(2) Acetoacetyl-[acp] <=> (3R)-3-Hydroxybutanoyl-[acyl-carrier protein]. (3R)-3-Hydroxybutanoyl-[acyl-carrier protein] + NADP+ <=> Acetoacetyl-[acp] + NADPH + H+ (R04533, EC 1.1.1.100). Catalysed by 3-oxoacyl-[acyl-carrier protein] reductase: DK389_26780, DK389_26945, fabG (DK389_15545), DK389_23585, DK389_11960.
(3) (3R)-3-Hydroxybutanoyl-[acyl-carrier protein] <=> But-2-enoyl-[acyl-carrier protein]. (3R)-3-Hydroxybutanoyl-[acyl-carrier protein] <=> But-2-enoyl-[acyl-carrier protein] + H2O (R04428, EC 4.2.1.59). Catalysed by 3-hydroxyacyl-[acyl-carrier protein] dehydratase / trans-2-decenoyl-[acyl-carrier protein] isomerase: DK389_07375; 3-hydroxyacyl-[acyl-carrier-protein] dehydratase: fabZ (DK389_16710), DK389_30690.
(4) But-2-enoyl-[acyl-carrier protein] <=> Butyryl-[acp]. Butyryl-[acp] + NAD+ <=> But-2-enoyl-[acyl-carrier protein] + NADH + H+ (R04429, EC 1.3.1.9). Catalysed by enoyl-[acyl-carrier protein] reductase I: DK389_20195, DK389_05115, DK389_07385. Alternatively: Butyryl-[acp] + NADP+ <=> But-2-enoyl-[acyl-carrier protein] + NADPH + H+ (R04430, EC 1.3.1.10). Catalysed by enoyl-[acyl-carrier protein] reductase I: DK389_20195, DK389_05115, DK389_07385.
(5) Butyryl-[acp] + Malonyl-[acyl-carrier protein] => 3-Oxohexanoyl-[acp]. Butyryl-[acp] + Malonyl-[acyl-carrier protein] <=> 3-Oxohexanoyl-[acp] + CO2 + Acyl-carrier protein (R04952, EC 2.3.1.179, 2.3.1.41). Catalysed by 3-oxoacyl-[acyl-carrier-protein] synthase I: DK389_07380; 3-oxoacyl-[acyl-carrier-protein] synthase II: fabF, DK389_30680, DK389_30685.
(6) 3-Oxohexanoyl-[acp] <=> (3R)-3-Hydroxyhexanoyl-[acyl-carrier protein]. (3R)-3-Hydroxyhexanoyl-[acyl-carrier protein] + NADP+ <=> 3-Oxohexanoyl-[acp] + NADPH + H+ (R04953, EC 1.1.1.100). Catalysed by 3-oxoacyl-[acyl-carrier protein] reductase: DK389_26780, DK389_26945, fabG, DK389_23585, DK389_11960.
(7) (3R)-3-Hydroxyhexanoyl-[acyl-carrier protein] <=> trans-Hex-2-enoyl-[acp]. (3R)-3-Hydroxyhexanoyl-[acyl-carrier protein] <=> trans-Hex-2-enoyl-[acp] + H2O (R04954, EC 4.2.1.59). Catalysed by 3-hydroxyacyl-[acyl-carrier protein] dehydratase / trans-2-decenoyl-[acyl-carrier protein] isomerase: DK389_07375; 3-hydroxyacyl-[acyl-carrier-protein] dehydratase: fabZ, DK389_30690.
(8) trans-Hex-2-enoyl-[acp] <=> Hexanoyl-[acp]. Hexanoyl-[acp] + NAD+ <=> trans-Hex-2-enoyl-[acp] + NADH + H+ (R04955, EC 1.3.1.9). Catalysed by enoyl-[acyl-carrier protein] reductase I: DK389_20195, DK389_05115, DK389_07385. Alternatively: Hexanoyl-[acp] + NADP+ <=> trans-Hex-2-enoyl-[acp] + NADPH + H+ (R04956, EC 1.3.1.10). Catalysed by enoyl-[acyl-carrier protein] reductase I: DK389_20195, DK389_05115, DK389_07385.
(9) Hexanoyl-[acp] + Malonyl-[acyl-carrier protein] => 3-Oxooctanoyl-[acp]. Hexanoyl-[acp] + Malonyl-[acyl-carrier protein] <=> 3-Oxooctanoyl-[acp] + CO2 + Acyl-carrier protein (R04957, EC 2.3.1.179, 2.3.1.41). Catalysed by 3-oxoacyl-[acyl-carrier-protein] synthase I: DK389_07380; 3-oxoacyl-[acyl-carrier-protein] synthase II: fabF, DK389_30680, DK389_30685.
(10) 3-Oxooctanoyl-[acp] <=> (3R)-3-Hydroxyoctanoyl-[acyl-carrier protein]. (3R)-3-Hydroxyoctanoyl-[acyl-carrier protein] + NADP+ <=> 3-Oxooctanoyl-[acp] + NADPH + H+ (R04536, EC 1.1.1.100). Catalysed by 3-oxoacyl-[acyl-carrier protein] reductase: DK389_26780, DK389_26945, fabG, DK389_23585, DK389_11960.
(11) (3R)-3-Hydroxyoctanoyl-[acyl-carrier protein] <=> trans-Oct-2-enoyl-[acp]. (3R)-3-Hydroxyoctanoyl-[acyl-carrier protein] <=> trans-Oct-2-enoyl-[acp] + H2O (R04537, EC 4.2.1.59). Catalysed by 3-hydroxyacyl-[acyl-carrier protein] dehydratase / trans-2-decenoyl-[acyl-carrier protein] isomerase: DK389_07375; 3-hydroxyacyl-[acyl-carrier-protein] dehydratase: fabZ, DK389_30690.
(12) trans-Oct-2-enoyl-[acp] <=> Octanoyl-[acp]. Octanoyl-[acp] + NAD+ <=> trans-Oct-2-enoyl-[acp] + NADH + H+ (R04958, EC 1.3.1.9). Catalysed by enoyl-[acyl-carrier protein] reductase I: DK389_20195, DK389_05115, DK389_07385. Alternatively: Octanoyl-[acp] + NADP+ <=> trans-Oct-2-enoyl-[acp] + NADPH + H+ (R04959, EC 1.3.1.10). Catalysed by enoyl-[acyl-carrier protein] reductase I: DK389_20195, DK389_05115, DK389_07385.
(13) Octanoyl-[acp] + Malonyl-[acyl-carrier protein] => 3-Oxodecanoyl-[acp]. Octanoyl-[acp] + Malonyl-[acyl-carrier protein] <=> 3-Oxodecanoyl-[acp] + CO2 + Acyl-carrier protein (R04960, EC 2.3.1.179, 2.3.1.41). Catalysed by 3-oxoacyl-[acyl-carrier-protein] synthase I: DK389_07380; 3-oxoacyl-[acyl-carrier-protein] synthase II: fabF, DK389_30680, DK389_30685.
(14) 3-Oxodecanoyl-[acp] <=> (3R)-3-Hydroxydecanoyl-[acyl-carrier protein]. (3R)-3-Hydroxydecanoyl-[acyl-carrier protein] + NADP+ <=> 3-Oxodecanoyl-[acp] + NADPH (R04534, EC 1.1.1.100). Catalysed by 3-oxoacyl-[acyl-carrier protein] reductase: DK389_26780, DK389_26945, fabG, DK389_23585, DK389_11960.
(15) (3R)-3-Hydroxydecanoyl-[acyl-carrier protein] <=> trans-Dec-2-enoyl-[acp]. (3R)-3-Hydroxydecanoyl-[acyl-carrier protein] <=> trans-Dec-2-enoyl-[acp] + H2O (R04535, EC 4.2.1.59). Catalysed by 3-hydroxyacyl-[acyl-carrier protein] dehydratase / trans-2-decenoyl-[acyl-carrier protein] isomerase: DK389_07375; 3-hydroxyacyl-[acyl-carrier-protein] dehydratase: fabZ, DK389_30690.
(16) trans-Dec-2-enoyl-[acp] <=> Decanoyl-[acp]. Decanoyl-[acp] + NAD+ <=> trans-Dec-2-enoyl-[acp] + NADH + H+ (R04961, EC 1.3.1.9). Catalysed by enoyl-[acyl-carrier protein] reductase I: DK389_20195, DK389_05115, DK389_07385. Alternatively: Decanoyl-[acp] + NADP+ <=> trans-Dec-2-enoyl-[acp] + NADPH + H+ (R04962, EC 1.3.1.10). Catalysed by enoyl-[acyl-carrier protein] reductase I: DK389_20195, DK389_05115, DK389_07385.
(17) Decanoyl-[acp] + Malonyl-[acyl-carrier protein] => 3-Oxododecanoyl-[acp]. Decanoyl-[acp] + Malonyl-[acyl-carrier protein] <=> 3-Oxododecanoyl-[acp] + CO2 + Acyl-carrier protein (R04963, EC 2.3.1.179, 2.3.1.41). Catalysed by 3-oxoacyl-[acyl-carrier-protein] synthase I: DK389_07380; 3-oxoacyl-[acyl-carrier-protein] synthase II: fabF, DK389_30680, DK389_30685.
(18) 3-Oxododecanoyl-[acp] <=> (3R)-3-Hydroxydodecanoyl-[acyl-carrier protein]. (3R)-3-Hydroxydodecanoyl-[acyl-carrier protein] + NADP+ <=> 3-Oxododecanoyl-[acp] + NADPH + H+ (R04964, EC 1.1.1.100). Catalysed by 3-oxoacyl-[acyl-carrier protein] reductase: DK389_26780, DK389_26945, fabG, DK389_23585, DK389_11960.
(19) (3R)-3-Hydroxydodecanoyl-[acyl-carrier protein] <=> trans-Dodec-2-enoyl-[acp]. (3R)-3-Hydroxydodecanoyl-[acyl-carrier protein] <=> trans-Dodec-2-enoyl-[acp] + H2O (R04965, EC 4.2.1.59). Catalysed by 3-hydroxyacyl-[acyl-carrier protein] dehydratase / trans-2-decenoyl-[acyl-carrier protein] isomerase: DK389_07375; 3-hydroxyacyl-[acyl-carrier-protein] dehydratase: fabZ, DK389_30690.
(20) trans-Dodec-2-enoyl-[acp] <=> Dodecanoyl-[acyl-carrier protein]. Dodecanoyl-[acyl-carrier protein] + NAD+ <=> trans-Dodec-2-enoyl-[acp] + NADH + H+ (R04724, EC 1.3.1.9). Catalysed by enoyl-[acyl-carrier protein] reductase I: DK389_20195, DK389_05115, DK389_07385. Alternatively: Dodecanoyl-[acyl-carrier protein] + NADP+ <=> trans-Dodec-2-enoyl-[acp] + NADPH + H+ (R04725, EC 1.3.1.10). Catalysed by enoyl-[acyl-carrier protein] reductase I: DK389_20195, DK389_05115, DK389_07385.
(21) Dodecanoyl-[acyl-carrier protein] + Malonyl-[acyl-carrier protein] => 3-Oxotetradecanoyl-[acp]. Dodecanoyl-[acyl-carrier protein] + Malonyl-[acyl-carrier protein] <=> 3-Oxotetradecanoyl-[acp] + CO2 + Acyl-carrier protein (R04726, EC 2.3.1.179, 2.3.1.41). Catalysed by 3-oxoacyl-[acyl-carrier-protein] synthase I: DK389_07380; 3-oxoacyl-[acyl-carrier-protein] synthase II: fabF, DK389_30680, DK389_30685.
(22) 3-Oxotetradecanoyl-[acp] <=> (3R)-3-Hydroxytetradecanoyl-[acyl-carrier protein]. (3R)-3-Hydroxytetradecanoyl-[acyl-carrier protein] + NADP+ <=> 3-Oxotetradecanoyl-[acp] + NADPH + H+ (R04566, EC 1.1.1.100). Catalysed by 3-oxoacyl-[acyl-carrier protein] reductase: DK389_26780, DK389_26945, fabG, DK389_23585, DK389_11960.
(23) (3R)-3-Hydroxytetradecanoyl-[acyl-carrier protein] <=> trans-Tetradec-2-enoyl-[acp]. (3R)-3-Hydroxytetradecanoyl-[acyl-carrier protein] <=> trans-Tetradec-2-enoyl-[acp] + H2O (R04568, EC 4.2.1.59). Catalysed by 3-hydroxyacyl-[acyl-carrier protein] dehydratase / trans-2-decenoyl-[acyl-carrier protein] isomerase: DK389_07375; 3-hydroxyacyl-[acyl-carrier-protein] dehydratase: fabZ, DK389_30690.
(24) trans-Tetradec-2-enoyl-[acp] <=> Tetradecanoyl-[acp]. Tetradecanoyl-[acp] + NAD+ <=> trans-Tetradec-2-enoyl-[acp] + NADH + H+ (R04966, EC 1.3.1.9). Catalysed by enoyl-[acyl-carrier protein] reductase I: DK389_20195, DK389_05115, DK389_07385. Alternatively: Tetradecanoyl-[acp] + NADP+ <=> trans-Tetradec-2-enoyl-[acp] + NADPH + H+ (R04967, EC 1.3.1.10). Catalysed by enoyl-[acyl-carrier protein] reductase I: DK389_20195, DK389_05115, DK389_07385.
(25) Tetradecanoyl-[acp] + Malonyl-[acyl-carrier protein] => 3-Oxohexadecanoyl-[acp]. Tetradecanoyl-[acp] + Malonyl-[acyl-carrier protein] <=> 3-Oxohexadecanoyl-[acp] + CO2 + Acyl-carrier protein (R04968, EC 2.3.1.179, 2.3.1.41). Catalysed by 3-oxoacyl-[acyl-carrier-protein] synthase I: DK389_07380; 3-oxoacyl-[acyl-carrier-protein] synthase II: fabF, DK389_30680, DK389_30685.
(26) 3-Oxohexadecanoyl-[acp] <=> (3R)-3-Hydroxypalmitoyl-[acyl-carrier protein]. (3R)-3-Hydroxypalmitoyl-[acyl-carrier protein] + NADP+ <=> 3-Oxohexadecanoyl-[acp] + NADPH + H+ (R04543, EC 1.1.1.100). Catalysed by 3-oxoacyl-[acyl-carrier protein] reductase: DK389_26780, DK389_26945, fabG, DK389_23585, DK389_11960.
(27) (3R)-3-Hydroxypalmitoyl-[acyl-carrier protein] <=> trans-Hexadec-2-enoyl-[acp]. (3R)-3-Hydroxypalmitoyl-[acyl-carrier protein] <=> trans-Hexadec-2-enoyl-[acp] + H2O (R04544, EC 4.2.1.59). Catalysed by 3-hydroxyacyl-[acyl-carrier protein] dehydratase / trans-2-decenoyl-[acyl-carrier protein] isomerase: DK389_07375; 3-hydroxyacyl-[acyl-carrier-protein] dehydratase: fabZ, DK389_30690.
(28) trans-Hexadec-2-enoyl-[acp] <=> Hexadecanoyl-[acp]. Hexadecanoyl-[acp] + NAD+ <=> trans-Hexadec-2-enoyl-[acp] + NADH + H+ (R04969, EC 1.3.1.9). Catalysed by enoyl-[acyl-carrier protein] reductase I: DK389_20195, DK389_05115, DK389_07385. Alternatively: Hexadecanoyl-[acp] + NADP+ <=> trans-Hexadec-2-enoyl-[acp] + NADPH + H+ (R04970, EC 1.3.1.10). Catalysed by enoyl-[acyl-carrier protein] reductase I: DK389_20195, DK389_05115, DK389_07385.

Fatty acid biosynthesis, initiation (module M00082, partly present):
(1) Acetyl-CoA <=> Malonyl-CoA. ATP + Acetyl-CoA + HCO3- <=> ADP + Orthophosphate + Malonyl-CoA (R00742, EC 6.4.1.2). Catalysed by acetyl-CoA carboxylase, biotin carboxylase subunit: accC (DK389_04900); acetyl-CoA carboxylase carboxyl transferase subunit alpha: DK389_12895; acetyl-CoA carboxylase biotin carboxyl carrier protein: accB (DK389_04895).
(2) Malonyl-CoA => Malonyl-[acyl-carrier protein]. Malonyl-CoA + Acyl-carrier protein <=> CoA + Malonyl-[acyl-carrier protein] (R01626, EC 2.3.1.39). Catalysed by [acyl-carrier-protein] S-malonyltransferase: fabD (DK389_15540), DK389_12860.
(3) From the substrate of step 1: Acetyl-CoA => Acetyl-[acyl-carrier protein]. Reaction R01624. No gene is listed for this step.
(4) Acetyl-[acyl-carrier protein] + Malonyl-[acyl-carrier protein] => Acetoacetyl-[acp]. Reaction R04355 (DK389_07380, fabF, DK389_30680, DK389_30685), as in step 1 of module M00083.
- Alternative to steps 3-4: Acetyl-CoA + Malonyl-[acyl-carrier protein] => Acetoacetyl-[acp]. Acetyl-CoA + Malonyl-[acyl-carrier protein] <=> Acetoacetyl-[acp] + CoA + CO2 (R10707, EC 2.3.1.180). Catalysed by 3-oxoacyl-[acyl-carrier-protein] synthase III: DK389_04145.

Further reactions:
- Hexadecanoic acid => Palmitoyl-CoA. ATP + Hexadecanoic acid + CoA <=> AMP + Palmitoyl-CoA + Diphosphate (R01280, EC 6.2.1.3). Catalysed by long-chain-fatty-acid---CoA ligase: DK389_17460.
- Acyl-[acyl-carrier protein] + Malonyl-[acyl-carrier protein] => 3-Oxoacyl-[acyl-carrier protein]. Acyl-[acyl-carrier protein] + Malonyl-[acyl-carrier protein] <=> 3-Oxoacyl-[acyl-carrier protein] + CO2 + Acyl-carrier protein (R02768, EC 2.3.1.179, 2.3.1.41). Catalysed by 3-oxoacyl-[acyl-carrier-protein] synthase I: DK389_07380; 3-oxoacyl-[acyl-carrier-protein] synthase II: fabF, DK389_30680, DK389_30685.
- 3-Oxoacyl-[acyl-carrier protein] <=> (3R)-3-Hydroxyacyl-[acyl-carrier protein]. (3R)-3-Hydroxyacyl-[acyl-carrier protein] + NADP+ <=> 3-Oxoacyl-[acyl-carrier protein] + NADPH + H+ (R02767, EC 1.1.1.100). Catalysed by 3-oxoacyl-[acyl-carrier protein] reductase: DK389_26780, DK389_26945, fabG, DK389_23585, DK389_11960.
- (3R)-3-Hydroxyacyl-[acyl-carrier protein] <=> trans-2,3-Dehydroacyl-[acyl-carrier protein]. (3R)-3-Hydroxyacyl-[acyl-carrier protein] <=> trans-2,3-Dehydroacyl-[acyl-carrier protein] + H2O (R10208, EC 4.2.1.59). Catalysed by 3-hydroxyacyl-[acyl-carrier protein] dehydratase / trans-2-decenoyl-[acyl-carrier protein] isomerase: DK389_07375; 3-hydroxyacyl-[acyl-carrier-protein] dehydratase: fabZ, DK389_30690.
- trans-2,3-Dehydroacyl-[acyl-carrier protein] <=> Acyl-[acyl-carrier protein]. Acyl-[acyl-carrier protein] + NAD+ <=> trans-2,3-Dehydroacyl-[acyl-carrier protein] + NADH + H+ (R01403, EC 1.3.1.9). Catalysed by enoyl-[acyl-carrier protein] reductase I: DK389_20195, DK389_05115, DK389_07385.
- trans-2,3-Dehydroacyl-[acyl-carrier protein] <=> Acyl-[acyl-carrier protein]. Acyl-[acyl-carrier protein] + NADP+ <=> trans-2,3-Dehydroacyl-[acyl-carrier protein] + NADPH + H+ (R01404, EC 1.3.1.10). Catalysed by enoyl-[acyl-carrier protein] reductase I: DK389_20195, DK389_05115, DK389_07385.
- Hexadecanoyl-[acp] + Malonyl-[acyl-carrier protein] => 3-Oxostearoyl-[acp]. Hexadecanoyl-[acp] + Malonyl-[acyl-carrier protein] <=> 3-Oxostearoyl-[acp] + Acyl-carrier protein + CO2 (R07762, EC 2.3.1.179, 2.3.1.41). Catalysed by 3-oxoacyl-[acyl-carrier-protein] synthase I: DK389_07380; 3-oxoacyl-[acyl-carrier-protein] synthase II: fabF, DK389_30680, DK389_30685.
- 3-Oxostearoyl-[acp] <=> (3R)-3-Hydroxyoctadecanoyl-[acyl-carrier protein]. 3-Oxostearoyl-[acp] + NADPH + H+ <=> (3R)-3-Hydroxyoctadecanoyl-[acyl-carrier protein] + NADP+ (R07763, EC 1.1.1.100). Catalysed by 3-oxoacyl-[acyl-carrier protein] reductase: DK389_26780, DK389_26945, fabG, DK389_23585, DK389_11960.
- (3R)-3-Hydroxyoctadecanoyl-[acyl-carrier protein] <=> (2E)-Octadecenoyl-[acp]. (3R)-3-Hydroxyoctadecanoyl-[acyl-carrier protein] <=> (2E)-Octadecenoyl-[acp] + H2O (R07764, EC 2.3.1.-, 4.2.1.-). Catalysed by 3-hydroxyacyl-[acyl-carrier-protein] dehydratase: fabZ, DK389_30690.
- (2E)-Octadecenoyl-[acp] <=> Octadecanoyl-[acyl-carrier protein]. (2E)-Octadecenoyl-[acp] + NADH + H+ <=> Octadecanoyl-[acyl-carrier protein] + NAD+ (R07765, EC 1.3.1.9). Catalysed by enoyl-[acyl-carrier protein] reductase I: DK389_20195, DK389_05115, DK389_07385.
- trans-Dec-2-enoyl-[acp] <=> cis-Dec-3-enoyl-[acp] (R07639, EC 5.3.3.14). Catalysed by 3-hydroxyacyl-[acyl-carrier protein] dehydratase / trans-2-decenoyl-[acyl-carrier protein] isomerase: DK389_07375.
- Long-chain fatty acid => Long-chain acyl-CoA. ATP + Long-chain fatty acid + CoA <=> AMP + Diphosphate + Long-chain acyl-CoA (R00390, EC 6.2.1.3). Catalysed by long-chain-fatty-acid---CoA ligase: DK389_17460.

Other genes on the map:
- DK389_15550: acyl carrier protein [K02078]
- DK389_30030: acyl carrier protein [K02078]

Modules complete in this genome:
- beta-Oxidation, acyl-CoA synthesis (M00086)
- Fatty acid biosynthesis, elongation (M00083)
